Organism: Salinibacillus kushneri. Proteins placed by automatic annotation (unreviewed entries).

Member: aldose 1-epimerase (EC 5.1.3.3). Genes: SAMN05421676_10511 (A0A1I0EMU7)
  alpha-D-glucose = beta-D-glucose [RHEA:10264]

Pathway: hexose metabolism (carbohydrate metabolism) in Salinibacillus kushneri.
